Starch biosynthesis in Lycium barbarum

Class: Glycan biosynthesis. Proteins placed by automatic annotation (unreviewed entries).

Other members. Genes: GBSSI (A0M8Y9), A0A2H4G7K4
